Organism: Ureibacillus yapensis. Proteins placed by automatic annotation (unreviewed entries).

Sub-pathway: D-glyceraldehyde 3-phosphate and glycerone phosphate from D-glucose
Step 2 of 4: glucose-6-phosphate isomerase (EC 5.3.1.9). Genes: pgi (D1B33_01425, A0A396SDY9), pgi (D1B33_01600, A0A396SH14)
  alpha-D-glucose 6-phosphate = beta-D-fructose 6-phosphate [RHEA:11816]
Step 3 of 4: 6-phosphofructokinase (EC 2.7.1.11). Genes: pfkA (D1B33_15640, A0A396S447)
  beta-D-fructose 6-phosphate + ATP = beta-D-fructose 1,6-bisphosphate + ADP + H(+) [RHEA:16109]

Sub-pathway: D-glyceraldehyde 3-phosphate from glycerone phosphate
Step 1 of 1: triose-phosphate isomerase (EC 5.3.1.1). Genes: tpiA (D1B33_09650, A0A396S827)
  D-glyceraldehyde 3-phosphate = dihydroxyacetone phosphate [RHEA:18585]

Sub-pathway: pyruvate from D-glyceraldehyde 3-phosphate
Step 2 of 5: phosphoglycerate kinase (EC 2.7.2.3). Genes: pgk (D1B33_09645, A0A396SM34)
  (2R)-3-phosphoglycerate + ATP = (2R)-3-phospho-glyceroyl phosphate + ADP [RHEA:14801]
Step 3 of 5: phosphoglycerate mutase (2,3-diphosphoglycerate-dependent) (EC 5.4.2.11); phosphoglycerate mutase (2,3-diphosphoglycerate-independent) (EC 5.4.2.12). Genes: gpmI (D1B33_09655, A0A396S718)
  (2R)-2-phosphoglycerate = (2R)-3-phosphoglycerate [RHEA:15901]
Step 4 of 5: phosphopyruvate hydratase (EC 4.2.1.11). Genes: eno (D1B33_09660, A0A396S7I0)
  (2R)-2-phosphoglycerate = phosphoenolpyruvate + H2O [RHEA:10164]
Step 5 of 5: pyruvate kinase (EC 2.7.1.40). Genes: pyk (D1B33_15635, A0A396S4N2)
  pyruvate + ATP = phosphoenolpyruvate + ADP + H(+) [RHEA:18157]

Pathway: glycolysis (carbohydrate degradation) in Ureibacillus yapensis.
